EMBL GEMs Geminocystis herdmanii PCC 6308, a genome-scale metabolic model of Geminocystis herdmanii PCC 6308: subsystems with one or two reactions
The model file names no subsystems; reactions are grouped by the subsystem or pathway that their identifiers have in BiGG, VMH, KEGG or MetaCyc, so a group may be only a fragment of its pathway.

1. 5 carboxymethyl 2 hydroxymuconate delta isomerase, EC 5.3.3.10
   5-Carboxymethyl-2-hydroxymuconate => 5-Carboxy-2-oxohept-3-enedioate  (cytosol)
2. 2-hydroxyhepta-2,4-diene-1,7-dioate isomerase
   2-Hydroxyhepta-2-4-dienedioate <=> 2-Oxohept-3-ene-1,7-dioate  (cytosol)
   Genes: WP_026102153.1
Subsystem: Tyrosine metabolism

1. Deoxycytidine kinase, EC 2.7.1.145, 2.7.1.213, 2.7.1.74
   ATP + Deoxycytidine => ADP + DCMP + H+  (cytosol)
Subsystem: Nucleotides and nucleic acids

1. Adenylate kinase (d form)
   DAMP + DATP <=> 2 DADP  (cytosol)
   Genes: WP_017294602.1
2. Sulfate adenylyltransferase, EC 2.7.7.4
   ATP + H+ + Sulfate => Adenosine 5'-phosphosulfate + Diphosphate  (cytosol)
   Genes: WP_017296092.1
Subsystem: Nucleotides

1. 4 amino 5 hydroxymethyl 2 methylpyrimidine synthetase
   5-amino-1-(5-phospho-D-ribosyl)imidazole + 2 H+ => 4-Amino-5-hydroxymethyl-2-methylpyrimidine + Glycolaldehyde + Phosphate  (cytosol)
   Genes: WP_017294399.1
Subsystem: Thiamine metabolism

1. Phosphoribosylaminoimidazole carboxylase, EC 4.1.1.21
   5-amino-1-(5-phospho-D-ribosyl)imidazole + CO2 <=> 5-amino-1-(5-phospho-D-ribosyl)imidazole-4-carboxylate + H+  (cytosol)
   Genes: WP_017292560.1 and WP_017295762.1
Subsystem: IMP Biosynthesis

1. Alcohol dehydrogenase  glycerol  NADP, EC 1.1.1.72
   D-Glyceraldehyde + H+ + Nicotinamide adenine dinucleotide phosphate - reduced => Glycerol + Nicotinamide adenine dinucleotide phosphate  (cytosol)
   Genes: WP_017293048.1
2. D-Glyceraldehyde dehydrogenase, EC 1.2.1.3
   D-Glyceraldehyde + H2O + Nicotinamide adenine dinucleotide => (R)-Glycerate + 2 H+ + Nicotinamide adenine dinucleotide - reduced  (cytosol)
   Genes: WP_017292666.1
Subsystem: Glycerolipid metabolism

1. Aldehyde dehydrogenase (indole-3-acetaldehyde, NAD), EC 1.2.1.3
   H2O + Nicotinamide adenine dinucleotide + Indole 3 acetaldehyde => 2 H+ + Nicotinamide adenine dinucleotide - reduced + Indole 3 acetate  (cytosol)
   Genes: WP_017292666.1
2. Tryptophan transaminase, EC 2.6.1.27
   2-Oxoglutarate + L-Tryptophan <=> L-Glutamate + Indolepyruvate  (cytosol)
   Genes: WP_017293011.1
Subsystem: Tryptophan metabolism

1. B alanine pyruvate aminotransferase, EC 2.6.1.18
   Beta-Alanine + Pyruvate <=> L-Alanine + Malonate semialdehyde  (cytosol)
Subsystem: beta-Alanine metabolism

1. Arabinose reductase, EC 1.1.1.2, 1.1.1.21
   L-Arabinose + H+ + Nicotinamide adenine dinucleotide phosphate - reduced <=> Nicotinamide adenine dinucleotide phosphate + L Arabinitol  (cytosol)
2. Inositol catabolic reactions  lumped
   ATP + 2-Inosose => ADP + Dihydroxyacetone phosphate + 2 H+ + Malonate semialdehyde  (cytosol)
Subsystem: Carbohydrates and related molecules

1. Arginase, EC 3.5.3.1
   L-Arginine + H2O => Ornithine + Urea  (cytosol)
   Genes: WP_017294207.1
Subsystem: Urea cycle/amino group metabolism

1. Betaine-aldehyde dehydrogenase, EC 1.2.1.8
   Betaine aldehyde + H2O + Nicotinamide adenine dinucleotide phosphate => Glycine betaine + 2 H+ + Nicotinamide adenine dinucleotide phosphate - reduced  (cytosol)
2. CHOLINE-SULFATASE-RXN, EC 3.1.6.6
   H2O + Choline sulfate => Choline + H+ + Sulfate  (cytosol)
   Genes: WP_017293724.1
Subsystem: Alternate Carbon and Nitrogen source, Amines and Polyamines Metabolism

1. Choline dehydrogenase, EC 1.1.1.1
   Choline + Nicotinamide adenine dinucleotide => Betaine aldehyde + H+ + Nicotinamide adenine dinucleotide - reduced  (cytosol)
   Genes: WP_017294262.1
2. D amino acid oxidase, EC 1.4.3.3
   D-Alanine + H2O + O2 => Hydrogen peroxide + Ammonium + Pyruvate  (cytosol)
   Genes: WP_017294821.1
Subsystem: Other Amino Acid Metabolism

1. Cyanate transport via proton symport
   Cyanate [extracellular space] + H+ [extracellular space] => Cyanate [cytosol] + H+ [cytosol]
Subsystem: Putative Transporters

1. Cyanophycinase
   2 H2O + Cyanophycin (multi-Larginyl-poli [L--aspartic acid]) polimer (n+2) => L-Arginine + L-Aspartate + Cyanophycin (multi-Larginyl-poli [L--aspartic acid]) polimer (n)  (cytosol)
   Genes: WP_017295072.1
2. Cyanophycin sinthetase
   L-Arginine + L-Aspartate + 2 ATP + Cyanophycin (multi-Larginyl-poli [L--aspartic acid]) polimer (n) => 2 ADP + 2 H+ + 2 Phosphate + Cyanophycin (multi-Larginyl-poli [L--aspartic acid]) polimer (n+2)  (cytosol)
   Genes: WP_017295073.1
Subsystem: cyanophycin metabolism

1. Deoxyadenosine kinase, EC 2.7.1.76
   ATP + Deoxyadenosine => ADP + DAMP + H+  (cytosol)
2. Nucleoside diphosphate kinase  ATPIDP, EC 2.7.4.6
   ATP + IDP => ADP + ITP  (cytosol)
   Genes: WP_017294826.1
Subsystem: Purine metabolism

1. Dihydroneopterin aldolase
   Dihydroneopterin => Glycolaldehyde + 2 Amino 4 hydroxy 6 hydroxymethyl 7 8 dihydropteridine  (cytosol)
   Genes: WP_017293975.1
Subsystem: Folate biosynthesis

1. Decaprenyl synthase, EC 2.5.1.91
   Farnesyl diphosphate + 7 Isopentenyl diphosphate => 7 Diphosphate + All trans Decaprenyl diphosphate  (cytosol)
   Genes: WP_017295430.1
2. Undecaprenyl-diphosphate synthase
   Isopentenyl diphosphate + All trans Decaprenyl diphosphate => Diphosphate + Undecaprenyl diphosphate  (cytosol)
   Genes: WP_017295430.1
Subsystem: Polyprenyl Metabolism

1. Fatty acid  CoA ligase  hexadecanoate, EC 6.2.1.3
   ATP + Coenzyme A + Hexadecanoate (n-C16:0) => AMP + Palmitoyl-CoA (n-C16:0CoA) + Diphosphate  (cytosol)
   Genes: WP_017292788.1
Subsystem: Fatty acid activation

1. D Fructose 1 phosphate D glyceraldehyde 3 phosphate lyase, EC 4.1.2.13
   D-Fructose 1-phosphate <=> Dihydroxyacetone phosphate + D-Glyceraldehyde  (cytosol)
   Genes: WP_017296210.1
2. Mannose 1 phosphate guanylyltransferase, EC 2.7.7.13
   GTP + H+ + D-Mannose 1-phosphate => GDP-D-mannose + Diphosphate  (cytosol)
   Genes: WP_017292570.1 or WP_017293418.1 or WP_026102150.1
Subsystem: Fructose and mannose metabolism

1. Beta-glucuronidase (tryptophanyl)
   H2O + Tryptophanyl-beta-D-glucuronide => D-Glucuronate + H+ + L-Tryptophan  (cytosol)
2. Glucuronosyltransferase (tryptophanyl)
   L-Tryptophan + UDP-D-glucuronate <=> UDP + Tryptophanyl-beta-D-glucuronide  (cytosol)
Subsystem: Galactose metabolism

1. Glyoxalate carboligase, EC 4.1.1.47
   2 Glyoxylate + H+ => 2-Hydroxy-3-oxopropanoate + CO2  (cytosol)
   Genes: WP_017294519.1 and WP_017294692.1 and WP_017296038.1
2. Glycerate kinase, EC 2.7.1.31
   ATP + (R)-Glycerate => 3-Phospho-D-glycerate + ADP + H+  (cytosol)
   Genes: WP_017292977.1
Subsystem: Glyoxylate Metabolism

1. Glyoxalase I; Ni-dependent, EC 4.4.1.5
   (R)-S-Lactoylglutathione <=> Reduced glutathione + Methylglyoxal  (cytosol)
2. Phosphoribulokinase, EC 2.7.1.19
   ATP + D-Ribulose 5-phosphate => ADP + H+ + D-Ribulose 1,5-bisphosphate  (cytosol)
   Genes: WP_017295158.1
Subsystem: Calvin cycle/Pentose phosphate pathway

1. Glutathione hydralase (periplasmic), EC 3.4.19, 3.4.19.13
   Reduced glutathione + H2O => Cys-Gly + L-Glutamate  (cytosol)
Subsystem: Glutathione metabolism

1. Bidirectional [NiFe] Hydrogenase, EC 1.12.1.5
   H2 + Nicotinamide adenine dinucleotide phosphate => H+ + Nicotinamide adenine dinucleotide phosphate - reduced  (cytosol)
   Genes: WP_017293166.1 and WP_017293167.1 and WP_017293169.1 and WP_017293170.1 and WP_017294725.1
Subsystem: Hydrogen production

1. HCO3 equilibration reaction, EC 4.2.1.1
   CO2 + H2O <=> H+ + Bicarbonate  (cytosol)
   Genes: WP_017292633.1 or WP_017295030.1 (can also be spontaneous)
Subsystem: Butanoate metabolism

1. HSDx, EC 1.1.1.3
   L-Homoserine + Nicotinamide adenine dinucleotide <=> L-Aspartate 4-semialdehyde + H+ + Nicotinamide adenine dinucleotide - reduced  (cytosol)
   Genes: WP_017296480.1
Subsystem: Glycine, serine, alanine, and threonine metabolism

1. Ferredoxin NADPH linked hydrogenase
   2 H2 + Nicotinamide adenine dinucleotide phosphate + Ferredoxin (oxidized form 4:2) <=> 3 H+ + Nicotinamide adenine dinucleotide phosphate - reduced + Ferredoxin (reduced form 4:2)  (cytosol)
Subsystem: Energy Metabolism

1. Inositol 2-dehydrogenase, EC 1.1.1.18
   Myo-Inositol + Nicotinamide adenine dinucleotide => H+ + Nicotinamide adenine dinucleotide - reduced + 2-Inosose  (cytosol)
   Genes: WP_017293996.1
2. Ribulose-bisphosphate carboxylase, EC 4.1.1.39
   CO2 + H2O + D-Ribulose 1,5-bisphosphate => 2 3-Phospho-D-glycerate + 2 H+  (cytosol)
   Genes: WP_017296245.1 and WP_017296247.1
Subsystem: Central Metabolism

1. Potassium transport out via proton antiport
   Potassium [cytosol] + H+ [extracellular space] => H+ [cytosol] + Potassium [extracellular space]
   Genes: WP_026102027.1
Subsystem: Channel-type facilitator

1. Lactate dehydrogenase
   Menaquinol 8 + 2 Pyruvate + Dihydrolipoyl carrier protein LarG <=> 2 D-Lactate + Menaquinone 8 + Lipoyl carrier protein LarG  (cytosol)
Subsystem: Anaplerotic Pathway

1. Alpha glucosidase, EC 3.2.1.20
   H2O + Maltose => 2 D-Glucose  (cytosol)
   Genes: WP_017295933.1
Subsystem: Starch and sucrose metabolism

1. Myo Inositol 1 phosphate synthase, EC 5.5.1.4
   D-Glucose 6-phosphate => 1D-myo-Inositol 1-phosphate  (cytosol)
   Genes: WP_017294519.1
Subsystem: Inositol phosphate metabolism

1. Nicotinate-mononucleotide adenylyltransferase, EC 6.3.5.1
   ATP + Deamino-NAD+ + L-Glutamine + H2O => AMP + L-Glutamate + H+ + Nicotinamide adenine dinucleotide + Diphosphate  (cytosol)
   Genes: WP_017296161.1
Subsystem: NAD Metabolism

1. Nucleoside-triphosphatase (ATP), EC 3.6.4.9
   ATP + H2O => ADP + H+ + Phosphate  (cytosol)
   Genes: WP_017292773.1 or WP_017293848.1 or WP_017295788.1
2. ATP maintenance requirement, EC 3.6.1.15, 3.6.1.3, 3.6.1.5
   ATP + H2O => ADP + H+ + Phosphate  (cytosol)
   Genes: none (spontaneous)
Subsystem: Biomass and maintenance functions

1. NTRARz
   Nitrate + Reduced thioredoxin => H2O + Nitrite + Oxidized thioredoxin  (cytosol)
   Genes: WP_017296186.1
Subsystem: Nitrite metabolism

1. Oxalate decarboxylase, EC 4.1.1.2
   H+ + Oxalate => CO2 + Formate  (cytosol)
   Genes: WP_017294456.1
Subsystem: Photorespiration/Glyoxylate Degredation

1. Pyruvate dehydrogenase (lipoamide), EC 1.2.4.1
   H+ + Pyruvate + Lipoamide => CO2 + S-Acetyldihydrolipoamide  (cytosol)
   Genes: WP_017292608.1
2. Pyruvate dehydrogenase (dihydrolipoamide) reversible, EC 2.3.1.12
   Coenzyme A + S-Acetyldihydrolipoamide <=> Acetyl-CoA + Dihydrolipoamide  (cytosol)
   Genes: WP_017293153.1
Subsystem: Gluconeogenesis

1. Pyruvate dehydrogenase (dihydrolipoamide dehydrogenase) reversible, EC 1.8.1.4
   Nicotinamide adenine dinucleotide + Dihydrolipoamide => H+ + Nicotinamide adenine dinucleotide - reduced + Lipoamide  (cytosol)
   Genes: WP_017295508.1
Subsystem: TCA cycle

1. Polyphosphate kinase
   ATP + Diphosphate => ADP + Inorganic triphosphate  (cytosol)
   Genes: WP_017292460.1 or WP_017292803.1
2. Polyphosphate kinase
   ATP + Phosphate => ADP + Diphosphate  (cytosol)
   Genes: WP_017292803.1
Subsystem: Respiration

1. Pyridoxine oxidase, EC 1.4.3.5
   O2 + Pyridoxine => Hydrogen peroxide + Pyridoxal  (cytosol)
   Genes: WP_017295571.1 or WP_017296375.1
Subsystem: Vitamin B6 metabolism

1. Pyridoxal oxidase, EC 1.4.3.5
   2 Hydrogen peroxide + Pyridoxamine => 2 H2O + Ammonium + 0.5 O2 + Pyridoxal  (cytosol)
   Genes: WP_017295571.1
Subsystem: Pyridoxine Metabolism

1. Raffinose hydrolase, EC 3.2.1.26
   H2O + Raffinose => D-Fructose + Melibiose  (periplasm)
Subsystem: Alternate Carbon source

1. Ribulose-bisphosphate carboxylase, EC 4.1.1.39
   O2 + D-Ribulose 1,5-bisphosphate => 2-Phosphoglycolate + 3-Phospho-D-glycerate + 2 H+  (cytosol)
   Genes: WP_017296245.1 and WP_017296247.1
Subsystem: Carbon fixation

1. RBK Dr, EC 2.7.1.16, 2.7.1.47
   ATP + D-Ribulose => ADP + H+ + D-Ribulose 5-phosphate  (cytosol)
Subsystem: Pentose and glucuronate interconversions

1. Sucrose phosphate synthase, EC 2.4.1.14
   D-Fructose 6-phosphate + UDPglucose => H+ + Sucrose 6-phosphate + UDP  (cytosol)
   Genes: WP_017292567.1
Subsystem: Glycogen and sucrose metabolism

1. Ferredoxin-sulfite reductase, EC 1.8.7.1
   8 H+ + Sulfite + 6 Reduced ferredoxin => 3 H2O + Hydrogen sulfide + 6 Oxidized ferredoxin  (cytosol)
   Genes: WP_017295956.1
Subsystem: Sulfur Cysteine and methionine metabolism

1. DTDP-4-dehydrorhamnose reductase, EC 1.1.1.133
   DTDP-L-rhamnose + Nicotinamide adenine dinucleotide phosphate <=> DTDP-4-dehydro-6-deoxy-L-mannose + H+ + Nicotinamide adenine dinucleotide phosphate - reduced  (cytosol)
   Genes: WP_017294111.1
Subsystem: Lipopolysaccharide biosynthesis

1. Hydrogen peroxide reductase (thioredoxin), EC 1.11.1.16
   Hydrogen peroxide + Reduced thioredoxin => 2 H2O + Oxidized thioredoxin  (cytosol)
   Genes: WP_017293650.1 and WP_017294552.1
Subsystem: Cofactor and Prosthetic Group Metabolism

1. TMDSf, EC 2.1.1.45
   DUMP + Reduced FMN + 5,10-Methylenetetrahydrofolate => DTMP + FMN + 5,6,7,8-Tetrahydrofolate  (cytosol)
Subsystem: Nucleotide interconversion

1. UDP-N-acetyl-D-glucosamine 2-epimerase (Hydrolysis), EC 5.1.3.7
   H2O + UDP-N-acetyl-D-glucosamine => N-Acetyl-D-mannosamine + H+ + UDP  (cytosol)
   Genes: WP_026102158.1
Subsystem: Aminosugar metabolism

1. Urease, EC 3.5.1.5
   2 H+ + H2O + Urea => CO2 + 2 Ammonium  (cytosol)
   Genes: WP_017294310.1 and WP_017295169.1 and WP_017295380.1 and WP_017296141.1 and WP_017296329.1 and WP_017296330.1 and WP_017296331.1
Subsystem: UREA CYCLE

1. Urea transport via ABC system (periplasm)
   ATP [cytosol] + H2O [cytosol] + Urea [periplasm] => ADP [cytosol] + H+ [cytosol] + Phosphate [cytosol] + Urea [cytosol]
   Genes: WP_017293242.1 and WP_017293243.1 and WP_017293454.1 and WP_017294098.1 and WP_017294950.1
Subsystem: Transport, ABC system